Receptor: Il5ra
Organism: Rattus norvegicus

Ligands in cell-cell communication lists:
Il5 (Interleukin-5): listed by ConnectomeDB2025; inferred from the human pair; PMID 10880230, 1732409, 7721873